phytate degradation II in Chordaria linearis
Subsystem of phaeogem Chordaria linearis, a genome-scale metabolic model of Chordaria linearis. It holds 8 reactions and 3 genes.

1. 6-phytase
   phytate + H2O => D-myo-inositol (1,2,3,4,5)-pentakisphosphate + phosphate  (cytosol)
   Genes: (C_linearis_contig46_11005_1 and C_linearis_contig146_3026_1) or (C_linearis_contig5_11572_1)

2. RXN-7301
   D-myo-inositol (1,2,3,4,5)-pentakisphosphate + H2O => D-myo-inositol (1,2,3,4) tetrakisphosphate + phosphate  (cytosol)
   Genes: (C_linearis_contig46_11005_1 and C_linearis_contig146_3026_1) or (C_linearis_contig5_11572_1)

3. RXN-7302
   D-myo-inositol (1,2,3,4) tetrakisphosphate + H2O => D-myo-inositol (1,2,3) trisphosphate + phosphate  (cytosol)
   Genes: (C_linearis_contig5_11572_1) or (C_linearis_contig46_11005_1 and C_linearis_contig146_3026_1)

4. RXN-7250
   D-myo-inositol (1,2,3) trisphosphate + H2O => D-myo-inositol (1,2) bisphosphate + phosphate  (cytosol)
   Genes: (C_linearis_contig5_11572_1) or (C_linearis_contig46_11005_1 and C_linearis_contig146_3026_1)

5. RXN-7246
   D-myo-inositol (1,2) bisphosphate + H2O => 1D-myo-inositol 2-monophosphate + phosphate  (cytosol)
   Genes: (C_linearis_contig5_11572_1) or (C_linearis_contig46_11005_1 and C_linearis_contig146_3026_1)

6. RXN-7303
   D-myo-inositol (1,2,3,4) tetrakisphosphate + H2O => D-myo-inositol (2,3,4) trisphosphate + phosphate  (cytosol)
   Genes: (C_linearis_contig46_11005_1 and C_linearis_contig146_3026_1) or (C_linearis_contig5_11572_1)

7. RXN-7304
   D-myo-inositol (2,3,4) trisphosphate + H2O => D-myo-inositol (2,4) bisphosphate + phosphate  (cytosol)
   Genes: (C_linearis_contig5_11572_1) or (C_linearis_contig46_11005_1 and C_linearis_contig146_3026_1)

8. RXN-7305
   D-myo-inositol (2,4) bisphosphate + H2O => 1D-myo-inositol 2-monophosphate + phosphate  (cytosol)
   Genes: (C_linearis_contig46_11005_1 and C_linearis_contig146_3026_1) or (C_linearis_contig5_11572_1)

Genes: C_linearis_contig46_11005_1, C_linearis_contig146_3026_1, C_linearis_contig5_11572_1